Pathway: Streptomycin biosynthesis - Pseudoalteromonas phenolica
KEGG pathway pphe00521
Organism: Pseudoalteromonas phenolica (Prokaryotes > Bacteria > other Gammaproteobacteria > Pseudoalteromonas)
The steps and any description are KEGG's general ones. This genome's genes are matched to them by orthology.
Class: Metabolism > Biosynthesis of other secondary metabolites

Streptomycin is an aminocyclitol-aminoglycoside antibiotic produced by Streptomyces griseus. Streptomycin consists of aminocyclitol (streptidine), 6-deoxyhexose (streptose), and N-methyl-L-glucosamine moieties, which are formed by independent biosynthetic pathways. All of the moieties are derived from D-glucose. The streptidine moiety is synthesized via myo-inositol, which is then oxidized at C-1 and transaminated to give scyllo-inosamine. After phosphorylation, the compound is transamidinated by arginine. The same procedure is repeated at the C-3 position. The streptose moiety is made from D-glucose via a dTDP-glucose pathway. The exact biosynthetic route for the N-methyl-L-glucosamine moiety is unknown, though the biosynthetic gene cluster have been proposed.

dTDP-L-Rha biosynthesis, Glc-1P => dTDP-L-Rha (module M00793, partly present):
(1) D-Glucose 1-phosphate => dTDP-glucose. dTTP + D-Glucose 1-phosphate <=> Diphosphate + dTDP-glucose (R02328, EC 2.7.7.24). Catalysed by glucose-1-phosphate thymidylyltransferase: PP2015_418.
(2) dTDP-glucose => dTDP-4-oxo-6-deoxy-D-glucose. dTDP-glucose <=> dTDP-4-oxo-6-deoxy-D-glucose + H2O (R06513, EC 4.2.1.46). Catalysed by dTDP-glucose 4,6-dehydratase: PP2015_420.
(3) dTDP-4-oxo-6-deoxy-D-glucose <=> dTDP-4-dehydro-beta-L-rhamnose (R06514, EC 5.1.3.13). Catalysed by dTDP-4-dehydrorhamnose 3,5-epimerase: PP2015_419.
(4) dTDP-4-dehydro-beta-L-rhamnose => dTDP-L-rhamnose. Reaction R02777. No gene is listed for this step.

Further reactions:
* D-Glucose 1-phosphate <=> D-Glucose 6-phosphate (R08639, EC 5.4.2.2). Catalysed by phosphoglucomutase: PP2015_1735.
* 1D-myo-Inositol 3-phosphate => myo-Inositol. 1D-myo-Inositol 3-phosphate + H2O <=> myo-Inositol + Orthophosphate (R01187, EC 3.1.3.25). Catalysed by myo-inositol-1(or 4)-monophosphatase: PP2015_2910.
* D-Glucose => D-Glucose 6-phosphate. ATP + D-Glucose <=> ADP + D-Glucose 6-phosphate (R00299, EC 2.7.1.2). Catalysed by glucokinase: PP2015_2106, PP2015_3534, PP2015_3539.
